# Cytoskeleton organisation > actin and tubulin folding > post-CCT Tubulin folding pathway > tubulin folding cofactor (ARL2)

Organism: Zostera marina
Source: MapMan bin assignment (PLAZA 5.0)

Genes assigned to this bin (1):
- Zosma01g11080

Identifier: 20.3.3.2
Parent bin: Cytoskeleton organisation > actin and tubulin folding > post-CCT Tubulin folding pathway
